A KEGG organism pathway
Organism: Pseudemcibacter aquimaris (Prokaryotes > Bacteria > Alphaproteobacteria > Pseudemcibacter)
Genes are placed on KEGG's reference pathway by orthology. The organism may not use every step.

## Interactions and regulation (reference wiring, genes placed by orthology)
  Orthophosphate is linked to the complex of pstB + pstA + pstC + KW060_10080 [pstS] (relation type not given).
  Tungstate is linked to the complex of KW060_01180 [tupC] + KW060_01185 [tupB] + KW060_01175 [tupA] (relation type not given).
  Sodium cation is linked to the complex of KW060_02065 [natA] + KW060_02060 [natB] (relation type not given).
  Lipoprotein is linked to the complex of KW060_05425 [lolD] + KW060_05420 [lolC_E_F] (relation type not given).
  Lipopolysaccharide is linked to the complex of lptB + lptG + lptF (relation type not given).
  Heme is linked to the complex of ccmA + ccmB + KW060_00255 [ccmC] (relation type not given).
  Maltose/Maltodextrin is linked to ugpC (relation type not given).
  Betaine/Choline/L-Proline is linked to the complex of KW060_12690 [opuA] + KW060_12670 [opuC] (relation type not given).
  Galactose oligosaccharide/Cyclomaltodextrin/Maltodextrin is linked to ugpC (relation type not given).
  Hydroxyproline is linked to KW060_04880 [lhpP] (relation type not given).
  Melibiose/Raffinose/Isomaltotriose is linked to ugpC (relation type not given).
  Mannitol/D-Sorbitol is linked to ugpC (relation type not given).
  Sucrose/Maltose/alpha,alpha-Trehalose is linked to ugpC (relation type not given).
  Cellobiose is linked to ugpC (relation type not given).
  alpha-1,5-L-Arabinobiose/alpha-1,5-L-Arabinotriose/alpha-1,5-L-Arabinotetraose is linked to ugpC (relation type not given).
  Chitobiose is linked to ugpC (relation type not given).
  Phospholipid is linked to the complex of KW060_08915 [mlaF] + KW060_08910 [mlaE] + KW060_04950 [mlaC] + mlaD (relation type not given).
  D-Glucose/D-Mannose is linked to ugpC (relation type not given).
  Zinc cation is linked to the complex of znuC + KW060_03880 [znuB] + KW060_13120 [znuA] (relation type not given).
  Biotin is linked to KW060_07775 [bioY] (relation type not given).
  Biotin is linked to KW060_07775 [bioY] (relation type not given).

## Genes
  KW060_01175: substrate-binding domain-containing protein [K05772]
  KW060_01185: ABC transporter permease [K05773]
  KW060_01180: ATP-binding cassette domain-containing protein [K06857; EC 7.3.2.6]
  KW060_12670: ABC transporter permease subunit [K05845]
  KW060_12690: ATP-binding cassette domain-containing protein [K05847; EC 7.6.2.9]
  ugpC (KW060_06790): sn-glycerol-3-phosphate ABC transporter ATP-binding protein UgpC [K10112; EC 7.5.2.-]
  KW060_04950: ABC transporter substrate-binding protein [K07323]
  mlaD (KW060_09470): outer membrane lipid asymmetry maintenance protein MlaD [K02067]
  KW060_08910: ABC transporter permease [K02066]
  KW060_08915: ATP-binding cassette domain-containing protein [K02065]
  KW060_10080: PstS family phosphate ABC transporter substrate-binding protein [K02040]
  pstC (KW060_10085): phosphate ABC transporter permease subunit PstC [K02037]
  pstA (KW060_10090): phosphate ABC transporter permease PstA [K02038]
  pstB (KW060_10095): phosphate ABC transporter ATP-binding protein PstB [K02036; EC 7.3.2.1]
  KW060_04880: transporter substrate-binding domain-containing protein [K23061]
  KW060_13120: zinc ABC transporter substrate-binding protein [K09815]
  KW060_03880: metal ABC transporter permease [K09816]
  znuC (KW060_03875): zinc ABC transporter ATP-binding protein ZnuC [K09817; EC 7.2.2.20]
  KW060_07775: biotin transporter BioY [K03523]
  KW060_02060: ABC transporter permease subunit [K09696]
  KW060_02065: ATP-binding cassette domain-containing protein [K09697; EC 7.2.2.4]
  KW060_05420: lipoprotein-releasing ABC transporter permease subunit [K09808]
  KW060_05425: ABC transporter ATP-binding protein [K09810; EC 7.6.2.-]
  ccmD (KW060_00260): heme exporter protein CcmD [K02196]
  KW060_00255: heme ABC transporter permease [K02195]
  ccmB (KW060_00235): heme exporter protein CcmB [K02194]
  ccmA (KW060_00230): heme ABC exporter ATP-binding protein CcmA [K02193; EC 7.6.2.5]
  lptF (KW060_04190): LPS export ABC transporter permease LptF [K07091]
  lptG (KW060_04185): LPS export ABC transporter permease LptG [K11720]
  lptB (KW060_10870): LPS export ABC transporter ATP-binding protein [K06861; EC 7.5.2.5]
  KW060_14430: hypothetical protein [K09811]
  ftsE (KW060_14435): cell division ATP-binding protein FtsE [K09812]
  KW060_05215: ABC transporter ATP-binding protein/permease [K24821]
  KW060_12600: type I secretion system permease/ATPase [K12541]
  KW060_12090: ATP-binding cassette domain-containing protein [K12536]

This pathway is ABC transporters - Pseudemcibacter aquimaris.
KEGG pathway paqi02010
Class: Environmental Information Processing > Membrane transport

The ATP-binding cassette (ABC) transporters form one of the largest known protein families, and are widespread in bacteria, archaea, and eukaryotes. They couple ATP hydrolysis to active transport of a wide variety of substrates such as ions, sugars, lipids, sterols, peptides, proteins, and drugs. The structure of a prokaryotic ABC transporter usually consists of three components; typically two integral membrane proteins each having six transmembrane segments, two peripheral proteins that bind and hydrolyze ATP, and a periplasmic (or lipoprotein) substrate-binding protein. Many of the genes for the three components form operons as in fact observed in many bacterial and archaeal genomes. On the other hand, in a typical eukaryotic ABC transporter, the membrane spanning protein and the ATP-binding protein are fused, forming a multi-domain protein with the membrane-spanning domain (MSD) and the nucleotide-binding domain (NBD).
